L-leucine biosynthesis in Sulfuriferula plumbiphila

Class: Amino-acid biosynthesis. Proteins placed by automatic annotation (unreviewed entries).

Sub-pathway: L-leucine from 3-methyl-2-oxobutanoate
Step 1 of 4: 2-isopropylmalate synthase (EC 2.3.3.13). Genes: leuA (TPL01_03510, A0A512L416), leuA-2 (TPL01_09280, A0A512L5N6)
  3-methyl-2-oxobutanoate + acetyl-CoA + H2O = (2S)-2-isopropylmalate + CoA + H(+) [RHEA:21524]
Step 2 of 4: 3-isopropylmalate dehydratase (EC 4.2.1.33). Genes: leuC (TPL01_11730, A0A512L6C8), leuD (TPL01_11750, A0A512L6F1)
  (2R,3S)-3-isopropylmalate = (2S)-2-isopropylmalate [RHEA:32287]
Step 3 of 4: 3-isopropylmalate dehydrogenase (EC 1.1.1.85). Genes: leuB (TPL01_11760, A0A512L6D2)
  (2R,3S)-3-isopropylmalate + NAD(+) = 4-methyl-2-oxopentanoate + CO2 + NADH [RHEA:32271]
Step 4 of 4: branched-chain-amino-acid transaminase (EC 2.6.1.42). Genes: ilvE (TPL01_14710, A0A512L776)
  L-leucine + 2-oxoglutarate = 4-methyl-2-oxopentanoate + L-glutamate [RHEA:18321]
  L-isoleucine + 2-oxoglutarate = (S)-3-methyl-2-oxopentanoate + L-glutamate [RHEA:24801]
  L-valine + 2-oxoglutarate = 3-methyl-2-oxobutanoate + L-glutamate [RHEA:24813]
